Protein modification > lipidation > Cys-linked S-acylation > protein S-acyltransferase (PAT23/24)
Oryza sativa Japonica Group, MapMan bin assignment (MapMan store resource 541)

Identifier: 18.3.3.6
Parent bin: Protein modification > lipidation > Cys-linked S-acylation

Genes assigned to this bin (3):
- LOC4328524 (protein S-acyltransferase 24)
- LOC4341648 (protein S-acyltransferase 24)
- LOC4350702 (probable protein S-acyltransferase 23)
